# Vesicle trafficking > exocytic trafficking > exocytosis regulation > Exocyst-associated SCD complex > component SCD1

Organism: Magnolia biondii
Source: MapMan bin assignment (PLAZA 5.0)

Genes assigned to this bin (1):
- MBI04_g36311_MAGBIO

Identifier: 22.5.2.1.1
Parent bin: Vesicle trafficking > exocytic trafficking > exocytosis regulation > Exocyst-associated SCD complex
